# Other glycan degradation - Hungatella hathewayi
KEGG pathway hhj00511
Organism: Hungatella hathewayi (Prokaryotes > Bacteria > Clostridia > Hungatella)
Derived from the reference map by orthology, which does not show that the pathway is active here.
Class: Metabolism > Glycan biosynthesis and metabolism

Genes
  NQ487_30150: glycoside hydrolase family 2 protein [K01190; EC 3.2.1.23]
  NQ487_04895: DUF4981 domain-containing protein [K01190; EC 3.2.1.23]
  NQ487_18820: DUF4981 domain-containing protein [K12111; EC 3.2.1.23]
  NQ487_02295: alpha-mannosidase [K01191; EC 3.2.1.24]
  NQ487_06020: glycosyl hydrolase-related protein [K01191; EC 3.2.1.24]
  NQ487_13480: alpha-L-fucosidase [K01206; EC 3.2.1.51]
